# Lipid metabolism > fatty acid metabolism > fatty acid desaturation > electron supply > cytochrome electron shuttle hemoprotein (Cyt-b5)

Organism: Solanum lycopersicum
Source: MapMan bin assignment (MapMan store resource 539)

Genes assigned to this bin (8):
LOC101264620, LOC101248404, LOC101257772, Solyc03g082600, LOC101256120, CB5-B, LOC101261457, Solyc06g053180

Identifier: 5.1.7.1.2
Parent bin: Lipid metabolism > fatty acid metabolism > fatty acid desaturation > electron supply
